Chloroalkane and chloroalkene degradation - Nitrincola iocasae
KEGG pathway nik00625
Organism: Nitrincola iocasae (Prokaryotes > Bacteria > other Gammaproteobacteria > Nitrincola)
The steps and any description are KEGG's general ones. This genome's genes are matched to them by orthology.
Class: Metabolism > Xenobiotics biodegradation and metabolism

Reactions:
  Formaldehyde => Formate. Formaldehyde + NAD+ + H2O <=> Formate + NADH + H+ (R00604, EC 1.2.1.46). Catalysed by glutathione-independent formaldehyde dehydrogenase: fdhA (F5I99_12405).
  Chloroacetic acid => Glycolate. Chloroacetic acid + H2O <=> Glycolate + Hydrochloric acid (R05287, EC 3.8.1.2). Catalysed by 2-haloacid dehalogenase: F5I99_19085.
  trans-3-Chloro-2-propene-1-ol => trans-3-Chloroallyl aldehyde. trans-3-Chloro-2-propene-1-ol + NAD+ <=> trans-3-Chloroallyl aldehyde + NADH + H+ (R05233, EC 1.1.1.1). Catalysed by S-(hydroxymethyl)glutathione dehydrogenase / alcohol dehydrogenase: F5I99_12170; alcohol dehydrogenase: yiaY (F5I99_14125).
  cis-3-Chloro-2-propene-1-ol => cis-3-Chloroallyl aldehyde. cis-3-Chloro-2-propene-1-ol + NAD+ <=> cis-3-Chloroallyl aldehyde + NADH + H+ (R05234, EC 1.1.1.1). Catalysed by S-(hydroxymethyl)glutathione dehydrogenase / alcohol dehydrogenase: F5I99_12170; alcohol dehydrogenase: yiaY.
  Acetylene => Ethylene. Acetylene + Reduced ferredoxin + 2 H+ + ATP + H2O <=> Ethylene + Oxidized ferredoxin + ADP + Orthophosphate (R05496, EC 1.18.6.1). Catalysed by nitrogenase molybdenum-iron protein alpha chain: nifD (F5I99_00250); nitrogenase iron protein NifH: nifH (F5I99_00255); nitrogenase molybdenum-iron protein beta chain: nifK (F5I99_00245).
